Cysteine and methionine metabolism - Riemerella anatipestifer ATCC 11845 = DSM 15868
KEGG pathway ran00270
Organism: Riemerella anatipestifer ATCC 11845 = DSM 15868 (Prokaryotes > Bacteria > Bacteroidota > Riemerella)
Genes are placed on KEGG's reference pathway by orthology. The organism may not use every step.
Class: Metabolism > Amino acid metabolism

Cysteine and methionine are sulfur-containing amino acids. Cysteine is synthesized from serine through different pathways in different organism groups. In bacteria and plants, cysteine is converted from serine (via acetylserine) by transfer of hydrogen sulfide. In animals, methionine-derived homocysteine is used as sulfur source and its condensation product with serine (cystathionine) is converted to cysteine. Cysteine is metabolized to pyruvate in multiple routes. Methionine is an essential amino acid, which animals cannot synthesize. In bacteria and plants, methionine is synthesized from aspartate. S-Adenosylmethionine (SAM), synthesized from methionine and ATP, is a methyl group donor in many important transfer reactions including DNA methylation for regulation of gene expression. SAM may also be used to regenerate methionine in the methionine salvage pathway.

Cysteine biosynthesis, serine => cysteine (module M00021, complete in this genome)
Step 1: L-Serine <=> O-Acetyl-L-serine. L-Serine + Acetyl-CoA <=> O-Acetyl-L-serine + CoA (R00586, EC 2.3.1.30). Catalysed by serine O-acetyltransferase: Riean_0856, Riean_1628.
Step 2: O-Acetyl-L-serine + Hydrogen sulfide => L-Cysteine. O-Acetyl-L-serine + Hydrogen sulfide <=> L-Cysteine + Acetate (R00897, EC 2.5.1.47). Catalysed by cysteine synthase: Riean_1629.

Methionine biosynthesis, aspartate => homoserine => methionine (module M00017, partly present)
Step 1: L-Aspartate => 4-Phospho-L-aspartate. ATP + L-Aspartate <=> ADP + 4-Phospho-L-aspartate (R00480, EC 2.7.2.4). Catalysed by aspartate kinase: Riean_0619; bifunctional aspartokinase / homoserine dehydrogenase 1: Riean_1577.
Step 2: 4-Phospho-L-aspartate => L-Aspartate 4-semialdehyde. L-Aspartate 4-semialdehyde + Orthophosphate + NADP+ <=> 4-Phospho-L-aspartate + NADPH + H+ (R02291, EC 1.2.1.11). Catalysed by aspartate-semialdehyde dehydrogenase: Riean_1072.
Step 3: L-Aspartate 4-semialdehyde <=> L-Homoserine. L-Homoserine + NAD+ <=> L-Aspartate 4-semialdehyde + NADH + H+ (R01773, EC 1.1.1.3). Catalysed by bifunctional aspartokinase / homoserine dehydrogenase 1: Riean_1577. Alternatively: L-Homoserine + NADP+ <=> L-Aspartate 4-semialdehyde + NADPH + H+ (R01775, EC 1.1.1.3). Catalysed by bifunctional aspartokinase / homoserine dehydrogenase 1: Riean_1577.
Step 4: L-Homoserine <=> O-Succinyl-L-homoserine. Succinyl-CoA + L-Homoserine <=> CoA + O-Succinyl-L-homoserine (R01777, EC 2.3.1.46). Catalysed by homoserine O-acetyltransferase/O-succinyltransferase: Riean_1578.
Step 5: O-Succinyl-L-homoserine => L-Cystathionine. Reaction R03260. No gene is listed for this step.
Step 6: From the product of step 3: L-Homoserine => O-Phospho-L-homoserine. Reaction R01771. No gene is listed for this step.
Step 7: O-Phospho-L-homoserine => L-Cystathionine. Reaction R13363. No gene is listed for this step.
Step 8: L-Cystathionine => L-Homocysteine. Reaction R01286. No gene is listed for this step.
Step 9: L-Homocysteine => L-Methionine. 5-Methyltetrahydrofolate + L-Homocysteine <=> Tetrahydrofolate + L-Methionine (R00946, EC 2.1.1.13). Catalysed by 5-methyltetrahydrofolate--homocysteine methyltransferase: Riean_1780, Riean_1781. Alternatively: 5-Methyltetrahydropteroyltri-L-glutamate + L-Homocysteine <=> Tetrahydropteroyltri-L-glutamate + L-Methionine (R04405, EC 2.1.1.14). Catalysed by 5-methyltetrahydropteroyltriglutamate--homocysteine methyltransferase: Riean_0510.

Methionine degradation (module M00035, partly present)
Step 1: L-Methionine => S-Adenosyl-L-methionine. Orthophosphate + Diphosphate + S-Adenosyl-L-methionine <=> ATP + L-Methionine + H2O (R00177, EC 2.5.1.6). Catalysed by S-adenosylmethionine synthetase: Riean_1426.
Step 2: S-Adenosyl-L-methionine => S-Adenosyl-L-homocysteine. Reaction R04858. No gene is listed for this step.
Step 3: S-Adenosyl-L-homocysteine => L-Homocysteine. Reaction R00192. No gene is listed for this step.
Step 4: L-Serine + L-Homocysteine => L-Cystathionine. L-Serine + L-Homocysteine <=> L-Cystathionine + H2O (R01290, EC 4.2.1.22). Catalysed by cystathionine beta-synthase: Riean_0472.

Further reactions
  5'-Methylthioadenosine => 5-Methylthio-D-ribose. 5'-Methylthioadenosine + H2O <=> Adenine + 5-Methylthio-D-ribose (R01401, EC 3.2.2.9). Catalysed by adenosylhomocysteine nucleosidase: Riean_1667.
  S-Adenosyl-L-homocysteine => S-Ribosyl-L-homocysteine. S-Adenosyl-L-homocysteine + H2O <=> S-Ribosyl-L-homocysteine + Adenine (R00194, EC 3.2.2.9). Catalysed by adenosylhomocysteine nucleosidase: Riean_1667.
  L-Homoserine => O-Acetyl-L-homoserine. Acetyl-CoA + L-Homoserine <=> CoA + O-Acetyl-L-homoserine (R01776, EC 2.3.1.31). Catalysed by homoserine O-acetyltransferase/O-succinyltransferase: Riean_1578.
  2-Oxobutanoate <=> (S)-2-Aminobutanoate. (S)-2-Aminobutanoate + 2-Oxoglutarate <=> 2-Oxobutanoate + L-Glutamate (R10991, EC 2.6.1.42). Catalysed by branched-chain amino acid aminotransferase: Riean_1708.
  O-Succinyl-L-homoserine => L-Homocysteine. O-Succinyl-L-homoserine + Hydrogen sulfide <=> L-Homocysteine + Succinate (R01288, EC 2.5.1.-). Catalysed by O-succinylhomoserine sulfhydrylase: Riean_1576.
  3-Sulfino-L-alanine => 3-Sulfinylpyruvate. 3-Sulfino-L-alanine + 2-Oxoglutarate <=> 3-Sulfinylpyruvate + L-Glutamate (R02619, EC 2.6.1.1). Catalysed by aspartate aminotransferase: Riean_0108, Riean_0681, Riean_1125.
  L-Cysteine <=> Mercaptopyruvate. L-Cysteine + 2-Oxoglutarate <=> Mercaptopyruvate + Glutamate (R00896, EC 2.6.1.1). Catalysed by aspartate aminotransferase: Riean_0108, Riean_0681, Riean_1125.
  L-Cysteate <=> 3-Sulfopyruvate. L-Cysteate + 2-Oxoglutarate <=> 3-Sulfopyruvate + L-Glutamate (R02433, EC 2.6.1.1). Catalysed by aspartate aminotransferase: Riean_0108, Riean_0681, Riean_1125.
  L-Serine => Dehydroalanine. L-Serine <=> Dehydroalanine + H2O (R00590, EC 4.3.1.17). Catalysed by L-serine dehydratase: Riean_1690.
  O-Phospho-L-serine <=> 3-Phosphonooxypyruvate. O-Phospho-L-serine + 2-Oxoglutarate <=> 3-Phosphonooxypyruvate + L-Glutamate (R04173, EC 2.6.1.52). Catalysed by phosphoserine aminotransferase: Riean_0150.
  3-Phosphonooxypyruvate <=> 3-Phospho-D-glycerate. 3-Phospho-D-glycerate + NAD+ <=> 3-Phosphonooxypyruvate + NADH + H+ (R01513, EC 1.1.1.95). Catalysed by D-3-phosphoglycerate dehydrogenase / 2-oxoglutarate reductase: Riean_0149, Riean_1573.
  O-Phospho-L-serine => L-Cysteine. O-Phospho-L-serine + Hydrogen sulfide <=> L-Cysteine + Orthophosphate (R07274, EC 2.5.1.47). Catalysed by cysteine synthase: Riean_1629.
  L-Methionine S-oxide => L-Methionine. L-Methionine + Thioredoxin disulfide + H2O <=> L-Methionine S-oxide + Thioredoxin (R02025, EC 1.8.4.14). Catalysed by L-methionine (R)-S-oxide reductase: Riean_1722.
  (2R)-3-Sulfolactate <=> 3-Sulfopyruvate. (2R)-3-Sulfolactate + NAD+ <=> 3-Sulfopyruvate + NADH + H+ (R07136, EC 1.1.1.37). Catalysed by malate dehydrogenase: Riean_0627.

Modules complete in this genome
  Cysteine biosynthesis, serine => cysteine (M00021)
